PHAs Metabolism in Photobacterium gaetbulicola Gung47
Subsystem of EMBL GEMs Photobacterium gaetbulicola Gung47, a genome-scale metabolic model of Photobacterium gaetbulicola Gung47. It holds 14 reactions and 1 gene.
The model file names no subsystems; reactions are grouped by the subsystem or pathway that their identifiers have in BiGG, VMH, KEGG or MetaCyc, so a group may be only a fragment of its pathway.

reaction | equation | compartment | EC | gene rule | PMID
DPHAPC100 | CoA + C10:0-Medium-chain length Polyhydroxyalkanoate. => (R)-Hydroxydecanoyl-CoA + Medium-chain length Polyhydroxyalkanoate growing. | cytosol | - | - | -
PHAPC100 | (R)-Hydroxydecanoyl-CoA + Medium-chain length Polyhydroxyalkanoate growing. => CoA + C10:0-Medium-chain length Polyhydroxyalkanoate. | cytosol | - | WP_044620914.1 | -
PHAPC120 | (R)-3-Hydroxydodecanoyl-CoA + Medium-chain length Polyhydroxyalkanoate growing. => CoA + C12:0-Medium-chain length Polyhydroxyalkanoate. | cytosol | - | WP_044620914.1 | -
DPHAPC120 | CoA + C12:0-Medium-chain length Polyhydroxyalkanoate. => (R)-3-Hydroxydodecanoyl-CoA + Medium-chain length Polyhydroxyalkanoate growing. | cytosol | - | - | -
PHAPC121 | (R)-Hydroxydodecanoyl-5-en-CoA + Medium-chain length Polyhydroxyalkanoate growing. => CoA + C12:1-Medium-chain length Polyhydroxyalkanoate. | cytosol | - | WP_044620914.1 | -
DPHAPC121 | CoA + C12:1-Medium-chain length Polyhydroxyalkanoate. => (R)-Hydroxydodecanoyl-5-en-CoA + Medium-chain length Polyhydroxyalkanoate growing. | cytosol | - | - | -
PHAPC140 | (R)-3-hydroxytetradecanoyl-coa + Medium-chain length Polyhydroxyalkanoate growing. => CoA + C14:0-Medium-chain length Polyhydroxyalkanoate. | cytosol | - | WP_044620914.1 | -
DPHAPC140 | CoA + C14:0-Medium-chain length Polyhydroxyalkanoate. => (R)-3-hydroxytetradecanoyl-coa + Medium-chain length Polyhydroxyalkanoate growing. | cytosol | - | - | -
PHAPC141 | (R)-3-hydroxy-cis-myristol-7-eoyl-CoA + Medium-chain length Polyhydroxyalkanoate growing. => CoA + C14:1-Medium-chain length Polyhydroxyalkanoate. | cytosol | - | WP_044620914.1 | -
DPHAPC141 | CoA + C14:1-Medium-chain length Polyhydroxyalkanoate. => (R)-3-hydroxy-cis-myristol-7-eoyl-CoA + Medium-chain length Polyhydroxyalkanoate growing. | cytosol | - | - | -
PHAPC60 | (R)-Hydroxyhexanoyl-CoA + Medium-chain length Polyhydroxyalkanoate growing. => CoA + C6:0-Medium-chain length Polyhydroxyalkanoate | cytosol | - | WP_044620914.1 | -
DPHAPC60 | CoA + C6:0-Medium-chain length Polyhydroxyalkanoate => (R)-Hydroxyhexanoyl-CoA + Medium-chain length Polyhydroxyalkanoate growing. | cytosol | - | - | -
PHAPC80 | (R)-Hydroxyoctanoyl-CoA + Medium-chain length Polyhydroxyalkanoate growing. => CoA + C8:0-Medium-chain length Polyhydroxyalkanoate. | cytosol | - | WP_044620914.1 | -
DPHAPC80 | CoA + C8:0-Medium-chain length Polyhydroxyalkanoate. => (R)-Hydroxyoctanoyl-CoA + Medium-chain length Polyhydroxyalkanoate growing. | cytosol | - | - | -